Pathway: Alanine, aspartate and glutamate metabolism - Macrosteles quadrilineatus (aster leafhopper)
KEGG pathway mqu00250
Organism: Macrosteles quadrilineatus (aster leafhopper) (Eukaryotes > Animals > Insects > other Insecta)
Derived from the reference map by orthology, which does not show that the pathway is active here.
Class: Metabolism > Amino acid metabolism

GABA (gamma-Aminobutyrate) shunt (module M00027, partly present)
Step 1: L-Glutamate => 4-Aminobutanoate. Reaction R00261. No gene is listed for this step.
Step 2: 4-Aminobutanoate <=> Succinate semialdehyde. 4-Aminobutanoate + 2-Oxoglutarate <=> Succinate semialdehyde + L-Glutamate (R01648, EC 2.6.1.19). Catalysed by 4-aminobutyrate aminotransferase / (S)-3-amino-2-methylpropionate transaminase: 128990287, 128990298.
Step 3: Succinate semialdehyde => Succinate. Succinate semialdehyde + NAD+ + H2O <=> Succinate + NADH + H+ (R00713, EC 1.2.1.24). Catalysed by succinate-semialdehyde dehydrogenase: Ssadh (128998201), 129002293, 129002519, 129002931, 129002968.

Further reactions
  L-Glutamate <=> Ammonia + 2-Oxoglutarate. L-Glutamate + NAD+ + H2O <=> 2-Oxoglutarate + Ammonia + NADH + H+ (R00243, EC 1.4.1.3). Catalysed by glutamate dehydrogenase (NAD(P)+): 128985700, 128987108, 128988611, 128988642, 128988700, 128990441.
  L-Glutamine + 2-Oxoglutarate => L-Glutamate. 2 L-Glutamate + NAD+ <=> L-Glutamine + 2-Oxoglutarate + NADH + H+ (R00093, EC 1.4.1.14). Catalysed by glutamate synthase (NADH): 128983935.
  L-Glutamate <=> Ammonia + 2-Oxoglutarate. L-Glutamate + NADP+ + H2O <=> 2-Oxoglutarate + Ammonia + NADPH + H+ (R00248, EC 1.4.1.3). Catalysed by glutamate dehydrogenase (NAD(P)+): 128985700, 128987108, 128988611, 128988642, 128988700, 128990441.
  L-Glutamate => L-Glutamine. ATP + L-Glutamate + Ammonia <=> ADP + Orthophosphate + L-Glutamine (R00253, EC 6.3.1.2). Catalysed by glutamine synthetase: 128991960, Gs2 (128994613).
  L-Glutamine => Ammonia + L-Glutamate. L-Glutamine + H2O <=> L-Glutamate + Ammonia (R00256, EC 3.5.1.2, 6.3.5.5). Catalysed by glutaminase: GLS (128989565); carbamoyl-phosphate synthase / aspartate carbamoyltransferase / dihydroorotase: rudimentary (128987706).
  L-Glutamine => Carbamoyl phosphate. 2 ATP + L-Glutamine + HCO3- + H2O <=> 2 ADP + Orthophosphate + L-Glutamate + Carbamoyl phosphate (R00575, EC 6.3.5.5). Catalysed by carbamoyl-phosphate synthase / aspartate carbamoyltransferase / dihydroorotase: rudimentary.
  L-Glutamine => D-Glucosamine 6-phosphate. L-Glutamine + D-Fructose 6-phosphate <=> L-Glutamate + D-Glucosamine 6-phosphate (R00768, EC 2.6.1.16). Catalysed by glutamine---fructose-6-phosphate transaminase (isomerizing): 128988691.
  L-Glutamine => 5-Phosphoribosylamine. 5-Phosphoribosylamine + Diphosphate + L-Glutamate <=> L-Glutamine + 5-Phospho-alpha-D-ribose 1-diphosphate + H2O (R01072, EC 2.4.2.14). Catalysed by amidophosphoribosyltransferase: 128991923.
  (S)-1-Pyrroline-5-carboxylate <=> L-Glutamate. (S)-1-Pyrroline-5-carboxylate + NAD+ + 2 H2O <=> L-Glutamate + NADH + H+ (R00707, EC 1.2.1.88). Catalysed by 1-pyrroline-5-carboxylate dehydrogenase: 128988736, 128988773.
  (S)-1-Pyrroline-5-carboxylate <=> L-Glutamate. (S)-1-Pyrroline-5-carboxylate + NADP+ + 2 H2O <=> L-Glutamate + NADPH + H+ (R00708, EC 1.2.1.88). Catalysed by 1-pyrroline-5-carboxylate dehydrogenase: 128988736, 128988773.
  L-Alanine <=> Pyruvate. L-Alanine + 2-Oxoglutarate <=> Pyruvate + L-Glutamate (R00258, EC 2.6.1.2). Catalysed by alanine transaminase: 129002729, 129002918, 129003917.
  L-Alanine => Pyruvate. L-Alanine + Glyoxylate <=> Pyruvate + Glycine (R00369, EC 2.6.1.44). Catalysed by alanine-glyoxylate transaminase / (R)-3-amino-2-methylpropionate-pyruvate transaminase: 129004308.
  L-Aspartate <=> Oxaloacetate. L-Aspartate + 2-Oxoglutarate <=> Oxaloacetate + L-Glutamate (R00355, EC 2.6.1.1). Catalysed by aspartate aminotransferase, cytoplasmic: Got1 (128985025); aspartate aminotransferase, mitochondrial: Got2 (129000794).
  D-Aspartate => Oxaloacetate. D-Aspartate + H2O + Oxygen <=> Oxaloacetate + Ammonia + Hydrogen peroxide (R00359, EC 1.4.3.1). Catalysed by D-aspartate oxidase: 129002061, 129002122, 129002802, 129002915.
  L-Asparagine => L-Aspartate. L-Asparagine + H2O <=> L-Aspartate + Ammonia (R00485, EC 3.5.1.1). Catalysed by L-asparaginase / beta-aspartyl-peptidase: 128985889, 129003262.
  L-Aspartate <=> L-Asparagine. ATP + L-Aspartate + L-Glutamine + H2O <=> AMP + Diphosphate + L-Asparagine + L-Glutamate (R00578, EC 6.3.5.4). Catalysed by asparagine synthase (glutamine-hydrolysing): 128991886, 128992513.
  L-Aspartate => N6-(1,2-Dicarboxyethyl)-AMP. GTP + IMP + L-Aspartate <=> GDP + Orthophosphate + N6-(1,2-Dicarboxyethyl)-AMP (R01135, EC 6.3.4.4). Catalysed by adenylosuccinate synthase: Adss (128986383).
  N6-(1,2-Dicarboxyethyl)-AMP => Fumarate. N6-(1,2-Dicarboxyethyl)-AMP <=> Fumarate + AMP (R01083, EC 4.3.2.2). Catalysed by adenylosuccinate lyase: Adsl (128993386).
  L-Aspartate => N-Carbamoyl-L-aspartate. Carbamoyl phosphate + L-Aspartate <=> Orthophosphate + N-Carbamoyl-L-aspartate (R01397, EC 2.1.3.2). Catalysed by carbamoyl-phosphate synthase / aspartate carbamoyltransferase / dihydroorotase: rudimentary.
